Pathway: MAPK signaling pathway - fly - Temnothorax longispinosus
KEGG pathway tln04013
Organism: Temnothorax longispinosus (Eukaryotes > Animals > Insects > Hymenoptera)
The steps and any description are KEGG's general ones. This genome's genes are matched to them by orthology.
Only part of this genome's gene assignments is listed here.
Class: Environmental Information Processing > Signal transduction

The mitogen-activated protein kinase (MAPK) signaling cascades that are highly conserved from yeast to mammals use protein phosphorylation to convey signals intracellularly, and play a crucial role in mitosis, apoptosis, motility and metabolism. In fruit fly, three major classes of MAPK pathways have been distinguished with little or no redundancy, including extracellular signal-regulated kinase (ERK) / Rolled, c-Jun N-terminal kinase (JNK) / Bsk, and p38 kinase. Signals from growth factors or mitogens are dominantly transduced by the ERK pathway, whereas the JNK and p38 pathways are activated mostly by environmental stresses. The MAPK signaling cascades are typically linked to regulation of gene expression, because transcription factors are often the targets of regulatory phosphorylation events.

[Interactions and regulation (reference wiring, genes placed by orthology)]
- Vn activates Egfr.
- Egfr activates Shc and 139817358 [DOS].
- Shc activates Sos.
- Sos activates Ras85d.
- Ras85d activates Raf.
- Raf binds 14-3-3zeta.
- Raf phosphorylates Dsor1.
- Dsor1 phosphorylates Rl.
- Rl inhibits Cic and Aop by phosphorylation.
- Rl phosphorylates Pnt.
- Pnt induces expression of 139819573 [PROX1].
- Cic represses expression of Tll and 139808495 [HKB].
- Aop represses expression of 139819573 [PROX1] and 139814715 [LZ].
- 139814715 [LZ] induces expression of 139819573 [PROX1].
- 139814234 [KEK1] inhibits Egfr.
- 139820507 [TOR] activates Shc, 139817358 [DOS] and 139814283 [PTPN11].
- 139814283 [PTPN11] activates Drk and 139817358 [DOS].
- Drk activates 139817358 [DOS] and Sos.
- Vap inhibits Ras85d.
- Boss inhibits Sev.
- Sev activates Drk, 139817358 [DOS] and 139814283 [PTPN11].
- Sty inhibits Drk.
- Sty activates Rasgap1.
- Rasgap1 inhibits Ras85d.
- Mts dephosphorylates Ksr and Raf.
- Ksr binds 14-3-3zeta.
- Msk activates Rl.
- Emb inhibits Aop.
- 139817294 [SIAH1] binds 139812638 [TBL1].
- 139817294 [SIAH1] activates Eff.
- Eff inhibits 139818993 [TTK] by ubiquitination.
- 139818993 [TTK] represses expression of 139814715 [LZ].
- Src42a phosphorylates Dok.
- Src64b phosphorylates Dok.
- Btk29a phosphorylates Dok.
- 139809573 [RREB1] inhibits the complex of Jra + Kay.
- The complex of Jra + Kay induces expression of 139809716 [BMP4], 139811633 [PFN] and 139812666 [DUSP10].
- 139812666 [DUSP10] inhibits Bsk by dephosphorylation.
- Bsk phosphorylates Jra.
- Bsk inhibits Aop by phosphorylation.
- Aop represses expression of 139809716 [BMP4], 139811633 [PFN] and 139812666 [DUSP10].
- Jra binds Kay.
- 139816205 [RAW] inhibits the complex of Jra + Kay.
- Egr activates Wgn.
- Wgn activates 139809959 [TRAF6].
- 139809959 [TRAF6] binds 139811130 [MAP3K7].
- 139811130 [MAP3K7] phosphorylates 139817505 [MAP2K7] and 139822930 [MAP2K4].
- 139822930 [MAP2K4] phosphorylates Bsk.
- 139817505 [MAP2K7] phosphorylates Bsk.
- Mtl/Rac1/139815542 [RAC1] activates 139816331 [MAP3K9].
- 139816331 [MAP3K9] phosphorylates 139817505 [MAP2K7].
- 139819027 [PPM1B] inhibits 139816331 [MAP3K9] and 139811130 [MAP3K7] by dephosphorylation.
- Cka binds Bsk, 139817505 [MAP2K7], Jra and Kay.
- Cyld activates 139809959 [TRAF6].
- Tab2 binds 139809959 [TRAF6] and 139811130 [MAP3K7].
- Mekk1 phosphorylates Lic.
- Lic phosphorylates 139808106 [P38].
- 139808106 [P38] phosphorylates Atf-2 and Mef2.
- 139808106 [P38] indirectly induces expression of Bi.
- Atf-2 induces expression of Duox/139814049 [DUOX].
- Mef2 induces expression of Sod2.
- Ask1 phosphorylates Lic.
- 139811130 [MAP3K7] phosphorylates Lic.
- 139816331 [MAP3K9] phosphorylates Lic.
- 139809716 [BMP4] activates Tkv.
- Tkv acts indirectly on 139808106 [P38].

[Genes]
- Aos (139814541): protein giant-lens (argos) [K02104]
- Pnt (139811914): C-ets-1 [K02678]
- Sos (139810897): son of sevenless [K03099]
- 139809959: TNF receptor-associated factor 6 [K03175; EC 2.3.2.27]
- Aop (139819203): ETS translocation variant 6/7 [K03211]
- Vap (139817996): Ras GTPase-activating protein 1 [K04352]
- Egfr (139809931): epidermal growth factor receptor [K04361; EC 2.7.10.1]
- Drk (139819560): growth factor receptor-bound protein 2 [K04364]
- Raf (139810523): B-Raf proto-oncogene serine/threonine-protein kinase [K04365; EC 2.7.11.1]
- Dsor1 (139817601): mitogen-activated protein kinase kinase 1 [K04368; EC 2.7.12.2]
- Rl (139809767): mitogen-activated protein kinase 1/3 [K04371; EC 2.7.11.24]
- Mts (139810520): serine/threonine-protein phosphatase 2A catalytic subunit [K04382; EC 3.1.3.16]
- Mtl (139810618): Ras-related C3 botulinum toxin substrate 1 [K04392]
- 139815542: Ras-related C3 botulinum toxin substrate 1 [K04392]
- Rac1 (139820472): Ras-related C3 botulinum toxin substrate 1 [K04392]
- Tab2 (139822765): TAK1-binding protein 2 [K04404]
- 139816331: mitogen-activated protein kinase kinase kinase 9 [K04417; EC 2.7.11.25]
- Ask1 (139812690): mitogen-activated protein kinase kinase kinase 5 [K04426; EC 2.7.11.25]
- 139811130: mitogen-activated protein kinase kinase kinase 7 [K04427; EC 2.7.11.25]
- Mekk1 (139814886): mitogen-activated protein kinase kinase kinase 4 [K04428; EC 2.7.11.25]
- 139822930: mitogen-activated protein kinase kinase 4 [K04430; EC 2.7.12.2]
- 139817505: mitogen-activated protein kinase kinase 7 [K04431; EC 2.7.12.2]
- Lic (139823171): mitogen-activated protein kinase kinase 3 [K04432; EC 2.7.12.2]
- Bsk (139808588): mitogen-activated protein kinase 8/9/10 (c-Jun N-terminal kinase) [K04440; EC 2.7.11.24]
- 139808106: p38 MAP kinase [K04441; EC 2.7.11.24]
- Jra (139813379): transcription factor AP-1 [K04448]
- Atf-2 (139815974): cyclic AMP-dependent transcription factor ATF-2 [K04450]
- 139819027: protein phosphatase 1B [K04461; EC 3.1.3.16]
- 139817294: E3 ubiquitin-protein ligase SIAH1 [K04506; EC 2.3.2.27]
- 139812638: transducin (beta)-like 1 [K04508]
- Sod2 (139809668): superoxide dismutase, Fe-Mn family [K04564; EC 1.15.1.1]
- Boss (139825416): bride of sevenless protein [K04623]
- 139809716: bone morphogenetic protein 4 [K04662]
- Sev (139821714): proto-oncogene tyrosine-protein kinase ROS [K05088; EC 2.7.10.1]
- Src64b (139810976): tyrosine-protein kinase Src [K05704; EC 2.7.10.2]
- 139811633: profilin [K05759]
- Shc (139809665): SHC-transforming protein 1 [K06279]
- Eff (139822343): ubiquitin-conjugating enzyme E2 D [K06689; EC 2.3.2.23]
- 139814283: tyrosine-protein phosphatase non-receptor type 11 [K07293; EC 3.1.3.48]
- Btk29a (139812252): tyrosine-protein kinase Tec [K07364; EC 2.7.10.2]
- Ras85d (139818002): GTPase KRas [K07827]
- Tll (139815645): nuclear receptor subfamily 2 group E member 1 [K08545]
- Cyld (139815789): ubiquitin carboxyl-terminal hydrolase CYLD [K08601; EC 3.4.19.12]
- Src42a (139822134): fyn-related kinase [K08892; EC 2.7.10.2]
- Kay (139810654): fos-like antigen, invertebrate [K09031]
- 139818993: tramtrack [K09237]
- Mef2 (139808731): MADS-box transcription enhancer factor 2A [K09260]
- Bi (139821323): T-box protein 2 [K10176]
- Tsl (139814767): torso-like protein [K12377]
- 139820507: tyrosine-protein kinase receptor torso [K12378; EC 2.7.10.1]
- 139808495: huckebein [K12379]
- Rasgap1 (139810150): Ras GTPase-activating protein 3 [K12380]
- Duox (139810609): dual oxidase [K13411; EC 1.6.3.1, 1.11.1.-]
- 139814049: dual oxidase [K13411; EC 1.6.3.1, 1.11.1.-]
- Tkv (139822821): bone morphogenetic protein receptor type-1B [K13578; EC 2.7.11.30]
- Emb (139814962): exportin-1 [K14290]
- 14-3-3zeta (139821131): 14-3-3 protein beta/theta/zeta [K16197]
- Egr (139821784): eiger [K16678]
- Wgn (139810638): wengen [K16679]
- Vn (139811205): protein vein [K16690]
- Sty (139818549): protein sprouty homolog 2 [K17383]
- Cka (139811860): striatin 1/3/4 [K17608]
- Ksr (139809321): kinase suppressor of Ras 2 [K18529; EC 2.7.11.1]
- 139809573: ras-responsive element-binding protein 1 [K20210]
- 139819573: prospero homeobox 1 [K20211]
- 139814715: RUNX transcription factor Lozenge [K20214]
- 139812666: dual specificity protein phosphatase 10 [K20216; EC 3.1.3.16, 3.1.3.48]
- Msk (139821223): importin-7 [K20223]
- Cic (139822503): capicua transcriptional repressor [K20225]
- 139808182: female sterile (1) M3, polehole [K20227]
- Fs(1)n (139813254): female sterile (1) Nasrat [K20228]
- 139814234: kekkon-1 [K20230]
- 139817358: protein daughter of sevenless [K20231]
- Dok (139814001): docking protein 2 [K20234]
- 139816205: raw [K20235]
- Ave (139820546): sterile alpha motif domain-containing protein 10/12 [K28209]
